Acetyl-CoA biosynthesis in Paenibacillus tianmuensis

Class: Metabolic intermediate biosynthesis. Proteins placed by automatic annotation (unreviewed entries).

Sub-pathway: acetyl-CoA from acetate
Step 1 of 2: acetate kinase (EC 2.7.2.1). Genes: ackA (SAMN04487970_10055, A0A1G4Q1M9)
  acetate + ATP = acetyl phosphate + ADP [RHEA:11352]
